Pathway: Methane metabolism - Streptomyces albireticuli
KEGG pathway salj00680
Organism: Streptomyces albireticuli (Prokaryotes > Bacteria > Actinomycetota > Streptomyces)
Projected from a reference pathway through KEGG orthologs, so not all of it need apply to this organism.
Class: Metabolism > Energy metabolism

[Serine biosynthesis, glycerate-3P => serine (module M00020, complete in this genome)]
Step 1: 3-Phospho-D-glycerate => 3-Phosphonooxypyruvate. 3-Phospho-D-glycerate + NAD+ <=> 3-Phosphonooxypyruvate + NADH + H+ (R01513, EC 1.1.1.95). Catalysed by D-3-phosphoglycerate dehydrogenase / 2-oxoglutarate reductase: serA (SMD11_2058), serA (SMD11_6888).
Step 2: 3-Phosphonooxypyruvate => O-Phospho-L-serine. O-Phospho-L-serine + 2-Oxoglutarate <=> 3-Phosphonooxypyruvate + L-Glutamate (R04173, EC 2.6.1.52). Catalysed by phosphoserine aminotransferase: serC (SMD11_2785).
Step 3: O-Phospho-L-serine => L-Serine. O-Phospho-L-serine + H2O <=> L-Serine + Orthophosphate (R00582, EC 3.1.3.3). Catalysed by phosphoserine phosphatase: serB (SMD11_3394), serB (SMD11_5189).

[F420 biosynthesis, archaea (module M00378, partly present)]
Step 1: 5-Amino-6-(1-D-ribitylamino)uracil => 5-Amino-5-(4-hydroxybenzyl)-6-(D-ribitylimino)-5,6-dihydrouracil. 5-Amino-6-(1-D-ribitylamino)uracil + L-Tyrosine + S-Adenosyl-L-methionine <=> 5-Amino-5-(4-hydroxybenzyl)-6-(D-ribitylimino)-5,6-dihydrouracil + Iminoglycine + L-Methionine + 5'-Deoxyadenosine (R12161, EC 2.5.1.147). Catalysed by FO synthase: fbiC (SMD11_3959).
Step 2: 5-Amino-5-(4-hydroxybenzyl)-6-(D-ribitylimino)-5,6-dihydrouracil => 7,8-Didemethyl-8-hydroxy-5-deazariboflavin. 5-Amino-5-(4-hydroxybenzyl)-6-(D-ribitylimino)-5,6-dihydrouracil + S-Adenosyl-L-methionine <=> 7,8-Didemethyl-8-hydroxy-5-deazariboflavin + Ammonia + L-Methionine + 5'-Deoxyadenosine (R12162, EC 4.3.1.32). Catalysed by FO synthase: fbiC.
Step 3: New starting compound: (2S)-2-Phospholactate => (2S)-Lactyl-2-diphospho-5'-guanosine. (2S)-2-Phospholactate + GTP <=> (2S)-Lactyl-2-diphospho-5'-guanosine + Diphosphate (R09397, EC 2.7.7.68). Catalysed by 2-phospho-L-lactate/phosphoenolpyruvate guanylyltransferase: cofC (SMD11_2002).
Step 4: (2S)-Lactyl-2-diphospho-5'-guanosine + 7,8-Didemethyl-8-hydroxy-5-deazariboflavin => Coenzyme F420-0. 7,8-Didemethyl-8-hydroxy-5-deazariboflavin + (2S)-Lactyl-2-diphospho-5'-guanosine <=> Coenzyme F420-0 + GMP (R09398, EC 2.7.8.28). Catalysed by LPPG:FO 2-phospho-L-lactate transferase: cofD (SMD11_4189).
Step 5: Coenzyme F420-0 => Coenzyme F420-1. Coenzyme F420-0 + GTP + L-Glutamate <=> Coenzyme F420-1 + GDP + Orthophosphate (R09399, EC 6.3.2.31). Catalysed by dehydro coenzyme F420 reductase / coenzyme F420-0:L-glutamate ligase / coenzyme F420-1:gamma-L-glutamate ligase: cofE (SMD11_4188).
Step 6: Coenzyme F420-1 => Coenzyme F420. Coenzyme F420-1 + GTP + L-Glutamate <=> Coenzyme F420 + GDP + Orthophosphate (R09400, EC 6.3.2.34). Catalysed by dehydro coenzyme F420 reductase / coenzyme F420-0:L-glutamate ligase / coenzyme F420-1:gamma-L-glutamate ligase: cofE.

[Formaldehyde assimilation, ribulose monophosphate pathway (module M00345, partly present)]
Step 1: D-Ribulose 5-phosphate + Formaldehyde => D-arabino-Hex-3-ulose 6-phosphate. Reaction R05338. No gene is listed for this step.
Step 2: D-arabino-Hex-3-ulose 6-phosphate => D-Fructose 6-phosphate. Reaction R05339. No gene is listed for this step.
Step 3: D-Fructose 6-phosphate => D-Fructose 1,6-bisphosphate. ATP + D-Fructose 6-phosphate <=> ADP + D-Fructose 1,6-bisphosphate (R00756, EC 2.7.1.11). Catalysed by ATP-dependent phosphofructokinase / diphosphate-dependent phosphofructokinase: pfkA (SMD11_2158), pfkA (SMD11_4936), pfkA (SMD11_5853).
Step 4: D-Fructose 1,6-bisphosphate <=> D-Glyceraldehyde 3-phosphate. D-Fructose 1,6-bisphosphate <=> Glycerone phosphate + D-Glyceraldehyde 3-phosphate (R01068, EC 4.1.2.13). Catalysed by fructose-bisphosphate aldolase, class II: SMD11_2851, SMD11_3606.

[Further reactions]
- Glycine => L-Serine. 5,10-Methylenetetrahydrofolate + Glycine + H2O <=> Tetrahydrofolate + L-Serine (R00945, EC 2.1.2.1). Catalysed by glycine hydroxymethyltransferase: glyA (SMD11_2106), glyA (SMD11_2213).
- 2-Phospho-D-glycerate <=> Phosphoenolpyruvate. 2-Phospho-D-glycerate <=> Phosphoenolpyruvate + H2O (R00658, EC 4.2.1.11). Catalysed by enolase 1/2/3: SMD11_0239, SMD11_4113, SMD11_7030.
- Phosphoenolpyruvate => Oxaloacetate. Orthophosphate + Oxaloacetate <=> H2O + Phosphoenolpyruvate + CO2 (R00345, EC 4.1.1.31). Catalysed by phosphoenolpyruvate carboxylase: ppc (SMD11_4085).
- Oxaloacetate => (S)-Malate. (S)-Malate + NAD+ <=> Oxaloacetate + NADH + H+ (R00342, EC 1.1.1.37). Catalysed by malate dehydrogenase: mdh (SMD11_2688).
- Acetate <=> Acetyl phosphate. ATP + Acetate <=> ADP + Acetyl phosphate (R00315, EC 2.7.2.1). Catalysed by acetate kinase: ackA (SMD11_2160).
- Acetyl phosphate <=> Acetyl-CoA. Acetyl-CoA + Orthophosphate <=> CoA + Acetyl phosphate (R00230, EC 2.3.1.8). Catalysed by phosphate acetyltransferase: pta (SMD11_2159).
- Acetate <=> Acetyl-CoA. ATP + Acetate + CoA <=> AMP + Diphosphate + Acetyl-CoA (R00235, EC 6.2.1.1). Catalysed by acetyl-CoA synthetase: SMD11_1442, SMD11_3130.
- (2R)-3-Sulfolactate => 3-Sulfopyruvate. (2R)-3-Sulfolactate + NAD+ <=> 3-Sulfopyruvate + NADH + H+ (R07136, EC 1.1.1.37). Catalysed by malate dehydrogenase: mdh.
- D-Fructose 1,6-bisphosphate => D-Fructose 6-phosphate. D-Fructose 1,6-bisphosphate + H2O <=> D-Fructose 6-phosphate + Orthophosphate (R00762, EC 3.1.3.11). Catalysed by fructose-1,6-bisphosphatase II: glpX (SMD11_2479).
- L-Serine => 5,10-Methylenetetrahydromethanopterin. L-Serine + 5,6,7,8-Tetrahydromethanopterin <=> 5,10-Methylenetetrahydromethanopterin + Glycine + H2O (R09099, EC 2.1.2.1). Catalysed by glycine hydroxymethyltransferase: glyA.
- 2-Phospho-D-glycerate <=> 3-Phospho-D-glycerate (R01518, EC 5.4.2.11). Catalysed by 2,3-bisphosphoglycerate-dependent phosphoglycerate mutase: SMD11_2895; 2,3-bisphosphoglycerate-dependent phosphoglycerate mutase: gpmB (SMD11_6749).
- Phosphoenolpyruvate => Enolpyruvoyl-2-diphospho-5'-guanosine. Phosphoenolpyruvate + GTP <=> Enolpyruvoyl-2-diphospho-5'-guanosine + Diphosphate (R12646, EC 2.7.7.105). Catalysed by 2-phospho-L-lactate/phosphoenolpyruvate guanylyltransferase: cofC.
- Enolpyruvoyl-2-diphospho-5'-guanosine + 7,8-Didemethyl-8-hydroxy-5-deazariboflavin => Dehydro coenzyme F420-0. Enolpyruvoyl-2-diphospho-5'-guanosine + 7,8-Didemethyl-8-hydroxy-5-deazariboflavin <=> GMP + Dehydro coenzyme F420-0 (R12648, EC 2.7.8.28). Catalysed by LPPG:FO 2-phospho-L-lactate transferase: cofD.
- Dehydro coenzyme F420-0 => Coenzyme F420-0. Coenzyme F420-0 + FMN <=> Dehydro coenzyme F420-0 + Reduced FMN (R12720, EC 1.3.8.17). Catalysed by dehydro coenzyme F420 reductase / coenzyme F420-0:L-glutamate ligase / coenzyme F420-1:gamma-L-glutamate ligase: cofE.
- Pyruvate => Phosphoenolpyruvate. ATP + Pyruvate + H2O <=> AMP + Phosphoenolpyruvate + Orthophosphate (R00199, EC 2.7.9.2). Catalysed by pyruvate, water dikinase: pps (SMD11_1057).
- S-(Hydroxymethyl)glutathione => S-Formylglutathione. S-(Hydroxymethyl)glutathione + NAD+ <=> S-Formylglutathione + NADH + H+ (R06983, EC 1.1.1.284). Catalysed by S-(hydroxymethyl)glutathione dehydrogenase / alcohol dehydrogenase: frmA (SMD11_4784).

[Modules complete in this genome]
- Serine biosynthesis, glycerate-3P => serine (M00020)
